# Glycerophospholipid metabolism - Bifidobacterium subtile
KEGG pathway bsue00564
Organism: Bifidobacterium subtile (Prokaryotes > Bacteria > Actinomycetota > Bifidobacterium)
Derived from the reference map by orthology, which does not show that the pathway is active here.
Class: Metabolism > Lipid metabolism

Reactions:
  Phosphatidate => CDP-diacylglycerol. CTP + Phosphatidate <=> Diphosphate + CDP-diacylglycerol (R01799, EC 2.7.7.41). Catalysed by phosphatidate cytidylyltransferase: BS3272_04960.
  1,2-Diacyl-sn-glycerol => Phosphatidate. ATP + 1,2-Diacyl-sn-glycerol <=> ADP + Phosphatidate (R02240, EC 2.7.1.107). Catalysed by diacylglycerol kinase (ATP): BS3272_09000.
  sn-Glycerol 3-phosphate <=> Glycerone phosphate. sn-Glycerol 3-phosphate + NAD+ <=> Glycerone phosphate + NADH + H+ (R00842, EC 1.1.1.94). Catalysed by glycerol-3-phosphate dehydrogenase (NAD(P)+): BS3272_08625.
  1-Acyl-sn-glycerol 3-phosphate => Phosphatidate. Phosphatidate + CoA <=> 1-Acyl-sn-glycerol 3-phosphate + Acyl-CoA (R02241, EC 2.3.1.51). Catalysed by 1-acyl-sn-glycerol-3-phosphate acyltransferase: BS3272_07050.
  sn-Glycerol 3-phosphate <=> Glycerone phosphate. sn-Glycerol 3-phosphate + NADP+ <=> Glycerone phosphate + NADPH + H+ (R00844, EC 1.1.1.94). Catalysed by glycerol-3-phosphate dehydrogenase (NAD(P)+): BS3272_08625.
  CDP-diacylglycerol => Phosphatidylglycerophosphate. CDP-diacylglycerol + sn-Glycerol 3-phosphate <=> CMP + Phosphatidylglycerophosphate (R01801, EC 2.7.8.5). Catalysed by CDP-diacylglycerol---glycerol-3-phosphate 3-phosphatidyltransferase: pgsA (BS3272_03035).
  CDP-diacylglycerol + Phosphatidylglycerol => Cardiolipin. Phosphatidylglycerol + CDP-diacylglycerol <=> Cardiolipin + CMP (R02030, EC 2.7.8.41). Catalysed by cardiolipin synthase (CMP-forming): BS3272_04905.

Other genes on the map:
  BS3272_11300: alpha/beta hydrolase [K01048; EC 3.1.1.5]
